Organism: Davidia involucrata
Source: MapMan bin assignment (PLAZA 5.0)

Transferase (2):
Dinv34246, Dinv05312

Alpha-1,3-glucosyltransferase (1):
Dinv44029

Alpha-1,2 glucosyltransferase (2):
Dinv35609, Dinv37176

Flippase (2):
Dinv06575, Dinv16848

ALG13-ALG14 transferase heterodimer (4):
Dinv40263, Dinv32284, Dinv23968, Dinv05246

Beta-1,4-mannosyl-transferase (2):
Dinv26661, Dinv13306

Alpha-1,3/1,6-mannosyltransferase (2):
Dinv15000 Dinv18368

Alpha-1,2-mannosyltransferase (1):
Dinv21748

Alpha-1,6 mannosyltransferase (1):
Dinv44047

Alpha-1,3-mannosyltransferase (1):
Dinv19717

Alpha-1,2-mannosyltransferase (2):
Dinv14987, Dinv18359

Alpha-1,3-glucosyltransferase (1):
Dinv34831

MapMan bin: Protein modification > glycosylation > N-linked glycosylation > dolichol-phosphate-linked oligosaccharide precursor assembly
Identifier: 18.1.1.4
Parent bin: Protein modification > glycosylation > N-linked glycosylation
Child terms with annotated genes: Protein modification > glycosylation > N-linked glycosylation > dolichol-phosphate-linked oligosaccharide precursor assembly > UDP-N-acetylglucosamine-phosphate transferase (ALG7) (2); Protein modification > glycosylation > N-linked glycosylation > dolichol-phosphate-linked oligosaccharide precursor assembly > alpha-1,3-glucosyltransferase (ALG8) (1); Protein modification > glycosylation > N-linked glycosylation > dolichol-phosphate-linked oligosaccharide precursor assembly > alpha-1,2 glucosyltransferase (ALG10) (2); Protein modification > glycosylation > N-linked glycosylation > dolichol-phosphate-linked oligosaccharide precursor assembly > flippase (RFT1) (2); Protein modification > glycosylation > N-linked glycosylation > dolichol-phosphate-linked oligosaccharide precursor assembly > ALG13-ALG14 UDP-N-acetylglucosamine transferase heterodimer (4); Protein modification > glycosylation > N-linked glycosylation > dolichol-phosphate-linked oligosaccharide precursor assembly > beta-1,4-mannosyl-transferase (ALG1) (2); Protein modification > glycosylation > N-linked glycosylation > dolichol-phosphate-linked oligosaccharide precursor assembly > alpha-1,3/1,6-mannosyltransferase (ALG2) (2); Protein modification > glycosylation > N-linked glycosylation > dolichol-phosphate-linked oligosaccharide precursor assembly > alpha-1,2-mannosyltransferase (ALG11) (1); Protein modification > glycosylation > N-linked glycosylation > dolichol-phosphate-linked oligosaccharide precursor assembly > alpha-1,6 mannosyltransferase (ALG12) (1); Protein modification > glycosylation > N-linked glycosylation > dolichol-phosphate-linked oligosaccharide precursor assembly > alpha-1,3-mannosyltransferase (ALG3) (1); Protein modification > glycosylation > N-linked glycosylation > dolichol-phosphate-linked oligosaccharide precursor assembly > alpha-1,2-mannosyltransferase (ALG9) (2); Protein modification > glycosylation > N-linked glycosylation > dolichol-phosphate-linked oligosaccharide precursor assembly > alpha-1,3-glucosyltransferase (ALG6) (1)
